Adenosylcobalamin biosynthesis in Flavobacterium columnare

Class: Cofactor biosynthesis. Proteins placed by automatic annotation (unreviewed entries).

Sub-pathway: cob(II)yrinate a,c-diamide from sirohydrochlorin (anaerobic route)
Step 6 of 10: cobalt-precorrin-5B (C(1))-methyltransferase (EC 2.1.1.195). Genes: cbiD (EH230_03015, A0A2N9PCX2)
  Co-precorrin-5B + S-adenosyl-L-methionine = Co-precorrin-6A + S-adenosyl-L-homocysteine [RHEA:26285]
Step 10 of 10: cobyrinate a,c-diamide synthase (glutamine-hydrolyzing) (EC 6.3.5.11). Genes: cbiA (EH230_02935, A0A437U8K9)
  cob(II)yrinate + 2 L-glutamine + 2 ATP + 2 H2O = cob(II)yrinate a,c diamide + 2 L-glutamate + 2 ADP + 2 phosphate + 2 H(+) [RHEA:26289]

Sub-pathway: adenosylcobalamin from cob(II)yrinate a,c-diamide
Step 2 of 7: corrinoid adenosyltransferase (EC 2.5.1.17). Genes: EH230_03030 (A0A437U8K2)
  2 cob(II)yrinate a,c diamide + reduced [electron-transfer flavoprotein] + 2 ATP = 2 adenosylcob(III)yrinate a,c-diamide + 2 triphosphate + oxidized [electron-transfer flavoprotein] + 3 H(+) [RHEA:11528]
  2 cob(II)alamin + reduced [electron-transfer flavoprotein] + 2 ATP = 2 adenosylcob(III)alamin + 2 triphosphate + oxidized [electron-transfer flavoprotein] + 3 H(+) [RHEA:28671]
Step 2 of 7: corrinoid adenosyltransferase (EC 2.5.1.17). Genes: EH230_00610 (A0A437UEG6)
  2 cob(II)alamin + reduced [electron-transfer flavoprotein] + 2 ATP = 2 adenosylcob(III)alamin + 2 triphosphate + oxidized [electron-transfer flavoprotein] + 3 H(+) [RHEA:28671]
  2 cob(II)yrinate a,c diamide + reduced [electron-transfer flavoprotein] + 2 ATP = 2 adenosylcob(III)yrinate a,c-diamide + 2 triphosphate + oxidized [electron-transfer flavoprotein] + 3 H(+) [RHEA:11528]
Step 5 of 7: adenosylcobinamide-phosphate guanylyltransferase (EC 2.7.7.62); adenosylcobinamide kinase (EC 2.7.1.156). Genes: EH230_00190 (A0A2N9P9Y0)
  adenosylcob(III)inamide phosphate + GTP + H(+) = adenosylcob(III)inamide-GDP + diphosphate [RHEA:22712]
  adenosylcob(III)inamide + ATP = adenosylcob(III)inamide phosphate + ADP + H(+) [RHEA:15769]
  adenosylcob(III)inamide + GTP = adenosylcob(III)inamide phosphate + GDP + H(+) [RHEA:15765]
Step 7 of 7: adenosylcobinamide-GDP ribazoletransferase (EC 2.7.8.26). Genes: cobS (EH230_00205, A0A437UEC8)
  alpha-ribazole 5'-phosphate + adenosylcob(III)inamide-GDP = adenosylcob(III)alamin 5'-phosphate + GMP + H(+) [RHEA:23560]
  alpha-ribazole + adenosylcob(III)inamide-GDP = adenosylcob(III)alamin + GMP + H(+) [RHEA:16049]

Not placed at a step:
Other members. Genes: cobI (EH230_02985, A0A2N9PCW2), cobK (EH230_03010, A0A437U8I3), cobD (EH230_02955, A0A437U8I5), cobQ (EH230_02945, A0A437U8J6), cobJ (EH230_02990, A0A437U8J8), cbiE (EH230_03000, A0A437U8S5)
